# LOC106319047 targets

Organism: Brassica oleracea
Source: PlantRegMap

Genes with the motif in their promoter (399):
LOC106301953, LOC106313229, LOC106310493, LOC106295605, LOC106314177, LOC106322629, LOC106314526, trnI, TRNAE-UUC, LOC106334845, LOC106297492, LOC106310287, LOC106335337, LOC106309188, LOC106305893, LOC106296719, LOC106342175, LOC106323495, LOC106308004, LOC106340544, LOC106293705, LOC106338281, LOC106294194, LOC106339737, LOC106303520,
LOC106343791, LOC106311388, LOC106325643, LOC106298859, LOC106304077, LOC106318291, LOC106328910, LOC106333005, LOC106320250, LOC106339464, LOC106313967, LOC106295892, LOC106344221, LOC106325069, LOC106302401, LOC106340976, LOC106298423, LOC106302048, LOC106315215, LOC106319603, LOC106337396, LOC106316704, LOC106299532, LOC106330812, LOC106323130,
LOC106324594, LOC106301971, LOC106320167, LOC106336113, LOC106293949, LOC106323682, LOC106306106, LOC106312002, LOC106308534, LOC106338255, LOC106314057, LOC106332864, LOC106321832, LOC106341828, LOC106329421, LOC106328241, LOC106338933, LOC106340531, LOC106311826, LOC106321067, LOC106338254, LOC106335158, LOC106298067, LOC106342649, LOC106325028,
LOC106332951, LOC106303493, LOC106310332, LOC106326611, LOC106312142, LOC106317124, LOC106294098, LOC106336655, LOC106295362, LOC106338506, LOC106308645, LOC106332639, LOC106319364, LOC106292418, LOC106331693, LOC106304703, LOC106308728, LOC106309593, LOC106317855, LOC106302682, LOC106309416, LOC106298125, LOC106341460, LOC106295905, LOC106305403,
LOC106315885, LOC106309244, LOC106340350, LOC106304841, LOC106332138, LOC106296791, LOC106342216, LOC106304435, LOC106309699, LOC106297486, LOC106328531, LOC106315439, LOC106300139, LOC106328206, LOC106310185, LOC106333254, LOC106314038, LOC106313015, LOC106318059, LOC106338976, LOC106323798, LOC106309754, LOC106298973, LOC106338437, LOC106298128,
LOC106328030, LOC106342447, LOC106325902, LOC106306627, LOC106294840, TRNAA-AGC, LOC106318549, LOC106305370, LOC106333377, LOC106340175, LOC106295138, LOC106312658, LOC106331012, LOC106344159, LOC106310236, LOC106321303, LOC106302148, LOC106307535, LOC106313377, LOC106325159, LOC106295264, LOC106336025, LOC106295668, LOC106343951, LOC106333352,
LOC106340808, LOC106295208, LOC106299577, LOC106307886, LOC106320842, LOC106294884, LOC106320565, LOC106311248, LOC106320653, LOC106339265, LOC106296252, LOC106307768, LOC106320357, LOC106318276, LOC106321236, LOC106326888, LOC106310354, LOC106319769, LOC106320071, LOC106303509, LOC106320663, LOC106335142, LOC106336704, LOC106334448, LOC106310357,
LOC106293075, LOC106336958, LOC106321095, LOC106320523, LOC106304148, LOC106299696, LOC106298750, LOC106298411, LOC106312389, LOC106319889, LOC106341207, LOC106331794, LOC106328275, LOC106306995, LOC106342606, LOC106332033, LOC106300287, LOC106336288, LOC106293484, LOC106336338, LOC106312528, LOC106319217, LOC106312054, LOC106312275, LOC106339330,
LOC106310867, TRNAF-GAA, LOC106342981, LOC106306572, LOC106322990, LOC106292316, LOC106312058, LOC106333002, LOC106299693, LOC106299248, TRNAQ-CUG, LOC106333424, LOC106337884, LOC106310713, LOC106292369, LOC106327177, LOC106296287, LOC106324335, LOC106293077, LOC106327054, LOC106333099, LOC106324087, LOC106321320, LOC106338846, LOC106326493,
LOC106298323, LOC106338848, LOC106326619, LOC106337008, LOC106328856, LOC106309864, LOC106320928, LOC106294889, LOC106330316, LOC106327851, LOC106337794, LOC106295358, LOC106293193, LOC106315550, LOC106342505, LOC106317585, LOC106307283, LOC106299786, LOC106318475, LOC106317159, LOC106321873, LOC106332056, LOC106321472, LOC106308513, LOC106303236,
LOC106336656, LOC106312121, LOC106328336, LOC106336871, LOC106310930, LOC106330564, LOC106300953, LOC106309473, LOC106306927, LOC106301245, LOC106310271, LOC106325462, LOC106343510, LOC106331719, LOC106333599, LOC106293679, LOC106329185, LOC106294874, LOC106294420, TRNAE-CUC, LOC106333915, LOC106311855, LOC106343330, LOC106320427, LOC106335753,
LOC106343819, LOC106327465, LOC106309508, LOC106332668, LOC106329302, LOC106293132, LOC106309206, LOC106306959, LOC106313725, LOC106327686, LOC106309315, LOC106305642, LOC106328186, LOC106327176, LOC106299886, LOC106326308, LOC106314231, LOC106324078, LOC106329248, LOC106299803, LOC106321173, LOC106342433, LOC106323790, LOC106341012, LOC106300847,
LOC106321274, LOC106316234, LOC106320359, LOC106311856, LOC106336030, LOC106335062, LOC106341704, LOC106317849, LOC106307807, LOC106302292, LOC106342964, LOC106296277, LOC106338731, LOC106310709, LOC106342196, LOC106296713, LOC106313978, LOC106325334, LOC106296497, LOC106314433, LOC106297473, LOC106341487, LOC106325709, LOC106344291, LOC106324811,
LOC106325014, LOC106319002, LOC106309879, LOC106297772, LOC106306491, LOC106327641, LOC106307314, LOC106331861, LOC106296930, LOC106312449, LOC106339014, LOC106331747, LOC106309782, LOC106302055, LOC106298566, LOC106318464, LOC106306876, LOC106328993, LOC106303602, LOC106338394, LOC106343487, LOC106309251, LOC106326867, LOC106315380, LOC106311561,
LOC106315943, LOC106312581, LOC106340784, LOC106306649, LOC106329787, LOC106316534, LOC106304091, LOC106294862, LOC106344514, LOC106313212, LOC106293207, LOC106341072, LOC106332469, LOC106317364, LOC106313468, LOC106300516, LOC106296925, LOC106313128, LOC106321840, LOC106326547, LOC106323936, nad3, LOC106294861, LOC106307152, LOC106303917,
LOC106340591, LOC106313326, LOC106309814, LOC106324393, LOC106341825, LOC106292366, LOC106297251, LOC106319258, LOC106294136, LOC106295224, LOC106344194, LOC106297661, LOC106324899, LOC106316906, LOC106293119, LOC106326471, LOC106336511, LOC106313146, LOC106332170, LOC106310805, LOC106297066, LOC106297788, LOC106329501, LOC106334491
